Organism: Kluyveromyces lactis NRRL Y-1140. Proteins placed by automatic annotation (unreviewed entries).

Sub-pathway: (R)-pantoate from 3-methyl-2-oxobutanoate
Step 1 of 2: 3-methyl-2-oxobutanoate hydroxymethyltransferase (EC 2.1.2.11). Genes: KLLA0_E24399g (Q6CLY9)
  (6R)-5,10-methylene-5,6,7,8-tetrahydrofolate + 3-methyl-2-oxobutanoate + H2O = 2-dehydropantoate + (6S)-5,6,7,8-tetrahydrofolate [RHEA:11824]

Sub-pathway: (R)-pantothenate from (R)-pantoate and beta-alanine
Step 1 of 1: pantoate--beta-alanine ligase (AMP-forming) (EC 6.3.2.1). Genes: KLLA0_E12981g (Q6CNF4)
  (R)-pantoate + beta-alanine + ATP = (R)-pantothenate + AMP + diphosphate + H(+) [RHEA:10912]

Pathway: (R)-pantothenate biosynthesis (cofactor biosynthesis) in Kluyveromyces lactis NRRL Y-1140.
